Lipoprotein biosynthesis (diacylglyceryl transfer) in Shewanella amazonensis SB2B

Class: Protein modification. Proteins placed by automatic annotation (unreviewed entries).

Member: phosphatidylglycerol--prolipoprotein diacylglyceryl transferase (EC 2.5.1.145). Genes: lgt (Sama_0270, A1S275), lgt (Sama_0866, A1S3W7)
  L-cysteinyl-[prolipoprotein] + a 1,2-diacyl-sn-glycero-3-phospho-(1'-sn-glycerol) = an S-1,2-diacyl-sn-glyceryl-L-cysteinyl-[prolipoprotein] + sn-glycerol 1-phosphate + H(+) [RHEA:56712]
